# DNA replication - Flavobacterium sediminis
KEGG pathway fse03030
Organism: Flavobacterium sediminis (Prokaryotes > Bacteria > Bacteroidota > Flavobacterium)
Projected from a reference pathway through KEGG orthologs, so not all of it need apply to this organism.
Only part of this genome's gene assignments is listed here.
Class: Genetic Information Processing > Replication and repair

[Genes]
dnaG (DI487_09560): DNA primase [K02316; EC 2.7.7.101]
DI487_08445: DNA polymerase III subunit alpha [K02337; EC 2.7.7.7]
dnaN (DI487_13385): DNA polymerase III subunit beta [K02338; EC 2.7.7.7]
holA (DI487_14100): DNA polymerase III subunit delta [K02340; EC 2.7.7.7]
DI487_06910: DNA polymerase III subunit delta' [K02341; EC 2.7.7.7]
DI487_11535: DNA polymerase III subunit epsilon [K02342; EC 2.7.7.7]
DI487_12420: exonuclease [K02342; EC 2.7.7.7]
DI487_14790: 3'-5' exonuclease [K02342; EC 2.7.7.7]
DI487_15280: DNA polymerase III subunit gamma/tau [K02343; EC 2.7.7.7]
DI487_04980: single-stranded DNA-binding protein [K03111]
DI487_05180: single-stranded DNA-binding protein [K03111]
DI487_07590: single-stranded DNA-binding protein [K03111]
DI487_07595: single-stranded DNA-binding protein [K03111]
DI487_06105: ribonuclease H [K03469; EC 3.1.26.4]
DI487_10710: ribonuclease HII [K03470; EC 3.1.26.4]
